Organism: Gluconobacter oxydans 621H. Proteins placed by automatic annotation (unreviewed entries).

Member: lipid IVA 3-deoxy-D-manno-octulosonic acid transferase (EC 2.4.99.12). Genes: GOX1985 (Q5FPH5)
  lipid IVA (E. coli) + CMP-3-deoxy-beta-D-manno-octulosonate = alpha-Kdo-(2->6)-lipid IVA (E. coli) + CMP + H(+) [RHEA:28066]

Pathway: LPS core biosynthesis (bacterial outer membrane biogenesis) in Gluconobacter oxydans 621H.
